Mucin type O-glycan biosynthesis - Notechis scutatus (mainland tiger snake)
KEGG pathway nss00512
Organism: Notechis scutatus (mainland tiger snake) (Eukaryotes > Animals > Reptiles > Squamata)
Projected from a reference pathway through KEGG orthologs, so not all of it need apply to this organism.
Class: Metabolism > Glycan biosynthesis and metabolism

O-glycan biosynthesis, mucin type core (module M00056, partly present):
(1) [Protein]-L-serine + UDP-N-acetyl-D-galactosamine => Tn antigen. UDP-N-acetyl-D-galactosamine + [Protein]-L-serine <=> UDP + Tn antigen (R05907, EC 2.4.1.41). Catalysed by polypeptide N-acetylgalactosaminyltransferase: GALNT18 (113410318), GALNT2 (113413321), GALNT16 (113414301), GALNT17 (113415101), GALNT12 (113415859), 113416491, GALNT5 (113416521), GALNT3 (113416545), 113416575, GALNT8 (113418390), GALNT6 (113418454), GALNT1 (113419077), GALNTL6 (113419482), GALNT7 (113419483), GALNT11 (113419525), 113420234, GALNT13 (113420254), GALNT14 (113421443), GALNT10 (113424171), GALNT9 (113424627), GALNT4 (113426644).
(2) Tn antigen => Thomsen-Friedenreich antigen. UDP-D-galactose + Tn antigen <=> UDP + Thomsen-Friedenreich antigen (R05908, EC 2.4.1.122). Catalysed by glycoprotein-N-acetylgalactosamine 3-beta-galactosyltransferase: 113416186, C1GALT1 (113417327); C1GALT1-specific chaperone 1: C1GALT1C1 (113416737).
(3) Thomsen-Friedenreich antigen => (Gal)1 (GalNAc)1 (GlcNAc)1 (Ser/Thr)1. UDP-N-acetyl-D-glucosamine + Thomsen-Friedenreich antigen <=> UDP + G00025 (R05912, EC 2.4.1.102). Catalysed by beta-1,3-galactosyl-O-glycosyl-glycoprotein beta-1,6-N-acetylglucosaminyltransferase: GCNT1 (113416932); N-acetylglucosaminyltransferase 3, mucin type: GCNT3 (113421574); beta-1,6-N-acetylglucosaminyltransferase 4: GCNT4 (113413963).
(4) From the product of step 1: Tn antigen => (GalNAc)1 (GlcNAc)1 (Ser/Thr)1. Reaction R05909. No gene is listed for this step.
(5) (GalNAc)1 (GlcNAc)1 (Ser/Thr)1 => (GalNAc)1 (GlcNAc)2 (Ser/Thr)1. UDP-N-acetyl-D-glucosamine + G00028 <=> UDP + G00029 (R05915, EC 2.4.1.148). Catalysed by N-acetylglucosaminyltransferase 3, mucin type: GCNT3.
(6) From the product of step 1: Tn antigen => (GalNAc)1 (GlcNAc)1 (Ser/Thr)1. UDP-N-acetyl-D-glucosamine + Tn antigen <=> UDP + G00031 (R05910, EC 2.4.1.102). Catalysed by beta-1,3-galactosyl-O-glycosyl-glycoprotein beta-1,6-N-acetylglucosaminyltransferase: GCNT1.

Further reactions:
* Tn antigen => Sialyl-Tn antigen. CMP-N-acetylneuraminate + Tn antigen <=> CMP + Sialyl-Tn antigen (R05911, EC 2.4.3.3). Catalysed by alpha-N-acetylgalactosaminide alpha-2,6-sialyltransferase (sialyltransferase 7A): ST6GALNAC1 (113412104).
* Thomsen-Friedenreich antigen => Sialyl T antigen. CMP-N-acetylneuraminate + Thomsen-Friedenreich antigen <=> CMP + Sialyl T antigen (R05913, EC 2.4.3.4). Catalysed by beta-galactoside alpha-2,3-sialyltransferase (sialyltransferase 4A): ST3GAL1 (113419241); beta-galactoside alpha-2,3-sialyltransferase (sialyltransferase 4B): ST3GAL2 (113422987).
* Sialyl T antigen => (Gal)1 (GalNAc)1 (Neu5Ac)2 (Ser/Thr)1. CMP-N-acetylneuraminate + Sialyl T antigen <=> CMP + G00027 (R05914, EC 2.4.3.3, 2.4.3.7). Catalysed by N-acetylgalactosaminide alpha-2,6-sialyltransferase (sialyltransferase 7C): ST6GALNAC3 (113419764); N-acetylgalactosaminide alpha-2,6-sialyltransferase (sialyltransferase 7D): ST6GALNAC4 (113426739); alpha-N-acetylgalactosaminide alpha-2,6-sialyltransferase (sialyltransferase 7A): ST6GALNAC1; alpha-N-acetylgalactosaminide alpha-2,6-sialyltransferase (sialyltransferase 7B): ST6GALNAC2 (113412102).
* Thomsen-Friedenreich antigen => (Gal)1 (GalNAc)1 (Neu5Ac)1 (Ser/Thr)1. CMP-N-acetylneuraminate + Thomsen-Friedenreich antigen <=> CMP + G10794 (R12704, EC 2.4.3.3). Catalysed by alpha-N-acetylgalactosaminide alpha-2,6-sialyltransferase (sialyltransferase 7A): ST6GALNAC1; alpha-N-acetylgalactosaminide alpha-2,6-sialyltransferase (sialyltransferase 7B): ST6GALNAC2.
* Thomsen-Friedenreich antigen => (Gal)1 (GalNAc)1 (GlcNAc)1 (Ser/Thr)1. UDP-N-acetyl-D-glucosamine + Thomsen-Friedenreich antigen <=> UDP + G13153 (R12705). Catalysed by beta-1,3-N-acetylglucosaminyltransferase 3: B3GNT3 (113428574).
* (GalNAc)1 (GlcNAc)1 (Ser/Thr)1 => (Gal)1 (GalNAc)1 (GlcNAc)1 (Ser/Thr)1. UDP-D-galactose + G00031 <=> UDP + G00032 (R07628, EC 2.4.1.-). Catalysed by beta-1,4-galactosyltransferase 5: B4GALT5 (113410424).
